Lipoprotein biosynthesis (signal peptide cleavage) in Neotabrizicola shimadae

Class: Protein modification. Proteins placed by automatic annotation (unreviewed entries).

Other members. Genes: lspA (JO391_17525, A0A8G1EBK6)
